Organism: Mus musculus (translated from human by orthology)

Regulation collected from pathway and interaction resources:
1. Ar (Androgen receptor) regulates transcription of [this gene product] [HTRIdb; PMID 20610535]

Target: Disp2
Identifier: Q8CIP5
Protein name: Protein dispatched homolog 2